L-phenylalanine biosynthesis in Aromatoleum aromaticum EbN1

Class: Amino-acid biosynthesis. Proteins placed by automatic annotation (unreviewed entries).

Sub-pathway: phenylpyruvate from prephenate
Step 1 of 1: prephenate dehydratase (EC 4.2.1.51); chorismate mutase (EC 5.4.99.5). Genes: pheA (ebA906, Q5P7U8)
  prephenate + H(+) = 3-phenylpyruvate + CO2 + H2O [RHEA:21648]
  chorismate = prephenate [RHEA:13897]
